MapMan bin: Secondary metabolism > terpenoids > carotenoid biosynthesis
Species: Lonicera japonica
Database: MapMan bin assignment (PLAZA 5.0)
Identifier: 9.1.6
Parent bin: Secondary metabolism > terpenoids
Child terms with annotated genes: Secondary metabolism > terpenoids > carotenoid biosynthesis > carotenes (13); Secondary metabolism > terpenoids > carotenoid biosynthesis > xanthophylls (10); Secondary metabolism > terpenoids > carotenoid biosynthesis > apocarotenoids (4)

Secondary metabolism > terpenoids > carotenoid biosynthesis > carotenes (13):
Lj1A1059G39, Lj1P256T46, Lj2A718G15, Lj2C511G6, Lj2C707G6, Lj2P394T25, Lj3A357T51, Lj3A376T54, Lj4C251T7, Lj8C97G11, Lj9A539T91, Lj9A666T47, Lj9A669T11

Secondary metabolism > terpenoids > carotenoid biosynthesis > xanthophylls (10):
- Lj1A1004T81
- Lj1A1044G23
- Lj2A405T39
- Lj2A407T38
- Lj2A442G45
- Lj2C408T2
- Lj2C52G4
- Lj4C149T12
- Lj6A836G36
- Lj9A623T47

Secondary metabolism > terpenoids > carotenoid biosynthesis > apocarotenoids (4):
- Lj7A208T26
- Lj7C571T11
- Lj7C703T4
- Lj9C633G15
